A KEGG organism pathway
Organism: Sutcliffiella cohnii (Prokaryotes > Bacteria > Bacilli > Sutcliffiella)
Genes are placed on KEGG's reference pathway by orthology. The organism may not use every step.
Only part of this genome's gene assignments is listed here.

## Reactions
* L-Glutamate => L-Glutamyl 5-phosphate. ATP + L-Glutamate <=> ADP + L-Glutamyl 5-phosphate (R00239, EC 2.7.2.11). Catalysed by glutamate 5-kinase: BC6307_18305.

The pathway described above: Carbapenem biosynthesis - Sutcliffiella cohnii
KEGG pathway bcoh00332
Class: Metabolism > Biosynthesis of other secondary metabolites
